Organism: Microbacterium mitrae. Proteins placed by automatic annotation (unreviewed entries).

Member: phosphatidylglycerol--prolipoprotein diacylglyceryl transferase (EC 2.5.1.145). Genes: lgt (FVP60_00675, A0A5C8HRE7)
  L-cysteinyl-[prolipoprotein] + a 1,2-diacyl-sn-glycero-3-phospho-(1'-sn-glycerol) = an S-1,2-diacyl-sn-glyceryl-L-cysteinyl-[prolipoprotein] + sn-glycerol 1-phosphate + H(+) [RHEA:56712]

Pathway: lipoprotein biosynthesis (diacylglyceryl transfer) (protein modification) in Microbacterium mitrae.
